Pathway: Ascorbate and aldarate metabolism - Prosthecochloris aestuarii
KEGG pathway paa00053
Organism: Prosthecochloris aestuarii (Prokaryotes > Bacteria > Chlorobiota > Prosthecochloris)
The steps and any description are KEGG's general ones. This genome's genes are matched to them by orthology.
Class: Metabolism > Carbohydrate metabolism

UDP-GlcA/GalA biosynthesis, UDP-Glc => UDP-GlcA => UDP-GalA (module M00999, complete in this genome):
(1) UDP-glucose => UDP-glucuronate. UDP-glucose + H2O + 2 NAD+ <=> UDP-glucuronate + 2 NADH + 2 H+ (R00286, EC 1.1.1.22). Catalysed by UDPglucose 6-dehydrogenase: Paes_1003.
(2) UDP-glucuronate <=> UDP-D-galacturonate (R01385, EC 5.1.3.6). Catalysed by UDP-glucuronate 4-epimerase: Paes_1510.

Further reactions:
  D-Glucuronolactone <=> D-Glucarate. D-Glucuronolactone + NAD+ + 2 H2O <=> D-Glucarate + NADH + H+ (R02957, EC 1.2.1.3). Catalysed by aldehyde dehydrogenase (NAD+): Paes_1918.
  2,5-Dioxopentanoate <=> 2-Oxoglutarate. 2,5-Dioxopentanoate + NADP+ + H2O <=> 2-Oxoglutarate + NADPH + H+ (R00264, EC 1.2.1.3). Catalysed by aldehyde dehydrogenase (NAD+): Paes_1918.

Compounds on the reference map, across all species:
Pyruvate; 2-Oxoglutarate; UDP-glucose; Ascorbate; GDP-mannose; myo-Inositol; UDP-glucuronate; D-Glucuronate; D-Arabinose; D-Xylulose 5-phosphate; L-Arabinose; D-Galacturonate; 2,5-Dioxopentanoate; L-Arabinonate; D-Tagaturonate; UDP-D-galacturonate; 3-Dehydro-L-gulonate; D-Arabinono-1,4-lactone; 5-Dehydro-4-deoxy-D-glucarate; 2-Dehydro-3-deoxy-L-arabinonate; L-Gulonate; D-Glucarate; D-Arabinonate; D-Galactarate; L-Gulono-1,4-lactone; Monodehydroascorbate; L-Ribulose 5-phosphate; L-Arabinono-1,4-lactone; L-Galactono-1,4-lactone; 2-Hydroxy-3-oxopropanoate; Threonate; L-Galactose; GDP-L-galactose; D-Glucuronolactone; beta-D-Glucuronoside; 3-Dehydro-L-threonate; L-xylo-Hexulonolactone; L-Xylulose 5-phosphate; 2-Dehydro-3-deoxy-D-xylonate; 2-Dehydro-3-deoxy-D-glucarate; 1-Phospho-alpha-D-galacturonate; (4R,5S)-4,5,6-Trihydroxy-2,3-dioxohexanoate; D-Glucuronate 1-phosphate; L-Xylonate; L-Lyxonate; Dehydroascorbate; Dehydro-D-arabinono-1,4-lactone; 3-Dehydro-L-gulonate 6-phosphate; L-Gulose; L-Gulose 1-phosphate; GDP-L-gulose; beta-L-Galactose 1-phosphate; L-Galactonate; L-Ascorbate 6-phosphate; D-Galactaro-1,5-lactone; D-Galactaro-1,4-lactone; L-Galactono-1,5-lactone

Modules complete in this genome:
  UDP-GlcA/GalA biosynthesis, UDP-Glc => UDP-GlcA => UDP-GalA (M00999)

Related pathways:
  Citrate cycle (TCA cycle); Pentose and glucuronate interconversions; Fructose and mannose metabolism; Amino sugar and nucleotide sugar metabolism; Glyoxylate and dicarboxylate metabolism
